EMBL GEMs Streptomyces fulvoviolaceus NRRL B 2870: Amino acids and related molecules
Organism: Streptomyces fulvoviolaceus NRRL B 2870
9 reactions and 7 genes.
The model file names no subsystems; reactions are grouped by the subsystem or pathway that their identifiers have in BiGG, VMH, KEGG or MetaCyc, so a group may be only a fragment of its pathway.

1. D alanyl aminopeptidase, EC 3.4.13.22
   D-Alanyl-D-alanine + H2O => 2 D-Alanine  (extracellular space)
   Genes: WP_030607795.1

2. Dihydroxy acid dehydratase  2 3 dihydroxy 3 methylpentanoate
   (R)-2,3-Dihydroxy-3-methylpentanoate => H2O + R 2 Oxo 3 methylpentanoate  (cytosol)
   Genes: WP_030612772.1

3. Isoleucine dehydrogenase, EC 1.4.1.20, 1.4.1.9
   H2O + L-Isoleucine + NAD+ <=> H+ + NADH + Ammonium + R 2 Oxo 3 methylpentanoate  (cytosol)
   Genes: WP_030620531.1

4. Gamma glutamyltransferase, EC 3.4.19, 3.4.19.13
   Reduced glutathione + H2O <=> Cys-Gly + L-Glutamate  (extracellular space)
   Genes: WP_030609442.1

5. Imidazolonepropionase, EC 3.5.2, 3.5.2.7
   H2O + 4-Imidazolone-5-propanoate => N-Formimidoyl-L-glutamate  (cytosol)
   Genes: WP_030603563.1

6. Ornithine carbamoyltransferase, EC 2.1.3.3
   Carbamoyl phosphate + L Ornithine <=> L-Citrulline + H+ + Phosphate  (cytosol)
   Genes: WP_052425259.1

7. Ornithine transaminase, EC 2.6.1.13
   2-Oxoglutarate + L Ornithine => L-Glutamate + L-Glutamate 5-semialdehyde  (cytosol)
   Genes: WP_030597505.1

8. 5 deoxyribos 5 ylhomocysteinase, EC 4.4.1.21
   H2O + S-Ribosyl-L-homocysteine => L-Homocysteine + D-Ribose  (cytosol)

9. Sulfinoalanine decarboxylase, EC 4.1.1.15, 4.1.1.29
   L-Cysteate => CO2 + Taurine  (cytosol)